One subsystem of KBase model GCF_000093065.1, a genome-scale metabolic model of Candidatus Riesia pediculicola USDA: 5 reactions and 2 genes.
The model file names no subsystems; reactions are grouped by the subsystem or pathway that their identifiers have in BiGG, VMH, KEGG or MetaCyc, so a group may be only a fragment of its pathway.

reaction | equation | compartment | EC | gene rule | PMID
5,10-methylenetetrahydrofolate:NADP+ oxidoreductase | NADP + 5-10-Methylenetetrahydrofolate <-> NADPH + 5-10-Methenyltetrahydrofolate | cytosol | 1.5.1.5 | RIEPE_RS01270 | -
5,10-Methenyltetrahydrofolate 5-hydrolase(decyclizing) | H2O + 5-10-Methenyltetrahydrofolate <-> H+ + 10-Formyltetrahydrofolate | cytosol | 3.5.4.9 | RIEPE_RS01270 | -
5,6,7,8-Tetrahydrofolate:NADP+ oxidoreductase | NADP + Tetrahydrofolate <-> NADPH + H+ + Dihydrofolate | cytosol | 1.5.1.3 | RIEPE_RS01605 | -
Dihydrofolate:NADP+ oxidoreductase | NADP + Dihydrofolate <-> NADPH + H+ + Folate | cytosol | 1.5.1.3 | RIEPE_RS01605 | -
5-methyltetrahydrofolate:NAD+ oxidoreductase | NADH + H+ + 5-10-Methylenetetrahydrofolate -> NAD + 5-Methyltetrahydrofolate | cytosol | 1.5.1.20 | - | -

Subsystem: One carbon pool by folate